One subsystem of EMBL GEMs Psychrobacter urativorans R10 10B, a genome-scale metabolic model of Psychrobacter urativorans R10 10B: 3 reactions and 2 genes.
The model file names no subsystems; reactions are grouped by the subsystem or pathway that their identifiers have in BiGG, VMH, KEGG or MetaCyc, so a group may be only a fragment of its pathway.

1. Adenylate kinase
   CMP + CTP ⇌ 2 CDP  (cytosol)
   Genes: WP_062533532.1

2. Adenylate kinase
   CTP + DCMP ⇌ CDP + DCDP  (cytosol)
   Genes: WP_062533532.1

3. Sulfate adenylyltransferase, EC 2.7.7.4
   ATP + H+ + Sulfate → Adenosine 5'-phosphosulfate + Diphosphate  (cytosol)
   Genes: WP_062533323.1

Genes: WP_062533532.1, WP_062533323.1

Subsystem: Nucleotides